Organism: Niallia nealsonii. Proteins placed by automatic annotation (unreviewed entries).

Sub-pathway: 5-phospho-alpha-D-ribose 1-diphosphate from D-ribose 5-phosphate (route I)
Step 1 of 1: ribose-phosphate diphosphokinase (EC 2.7.6.1). Genes: prs (CWS01_16995, A0A2N0YZ06), prs (CWS01_05025, A0A2N0Z523)
  D-ribose 5-phosphate + ATP = 5-phospho-alpha-D-ribose 1-diphosphate + AMP + H(+) [RHEA:15609]

Not placed at a step:
Member: phosphopentomutase (EC 5.4.2.7). Genes: deoB (CWS01_20180, A0A2N0YXA3)
  2-deoxy-alpha-D-ribose 1-phosphate = 2-deoxy-D-ribose 5-phosphate [RHEA:27658]
  alpha-D-ribose 1-phosphate = D-ribose 5-phosphate [RHEA:18793]

Pathway: 5-phospho-alpha-D-ribose 1-diphosphate biosynthesis (metabolic intermediate biosynthesis) in Niallia nealsonii.
